Generation of superoxide radicals

Organism: Amborella trichopoda
Source: Plant Reactome R-ATR-9607185

Inferred computationally, by protein orthology, from the curated rice pathway; names of forms and residue numbers follow that pathway's proteins.

Part of: Reactive oxygen species (ROS) homeostasis

Steps (the source gives no order):

Reaction 1: RBOH generate superoxide from oxygen in plastid
Equation: NADPH [plastid stroma] + 2 O2 [plastid] -> H+ [plastid stroma] + NADP+ [plastid stroma] + 2 O2.- [chloroplast]
Enzyme or catalyst: RBOH / NADPH oxidase [chloroplast thylakoid membrane], superoxide-generating NAD(P)H oxidase activity (EC 1.6.3)
Where:
  O2.- = superoxide
  RBOH / NADPH oxidase = any of RBOHE, RBOHF
Leads on, in another pathway, to: Superoxide dismutase plastid (in Removal of superoxide radicals)

Reaction 2: RBOHs generate superoxide from oxygen during respiration in the mitochondria
Equation: NADPH + 2 O2 -> H+ + NADP+ + 2 O2.-
Location: mitochondrial matrix
Enzyme or catalyst: LOC18433706 [mitochondrion], superoxide-generating NAD(P)H oxidase activity (EC 1.6.3)
Leads on, in another pathway, to: Superoxide dismutase mt (in Removal of superoxide radicals)

Genes (1): LOC18433706
Oryza sativa Japonica Group genes: RBOHE, RBOHF